Lipid metabolism > lipid droplet-associated activities > dehydrogenase (STEROLEOSIN/SLO/HSD)
Setaria viridis, MapMan bin assignment (PLAZA 5.0)

Identifier: 5.9.4
Parent bin: Lipid metabolism > lipid droplet-associated activities

Genes assigned to this bin (7):
LOC117833486, LOC117840686, LOC117847361, LOC117865327, LOC117865736, Sevir.1G172700, Sevir.9G179200
